One subsystem of 2598458.3 (emmamglass/ProbioticsAndWomensHealth), a genome-scale metabolic model of Cohnella cholangitidis: 3 reactions and 6 genes.
The model file names no subsystems; reactions are grouped by the subsystem or pathway that their identifiers have in BiGG, VMH, KEGG or MetaCyc, so a group may be only a fragment of its pathway.
The model names genes by KEGG entries, such as btk:BT9727_0165. These are probably homologs, not this organism's own genes.

- Retinol + NAD <-> Retinal + NADH + H+ in the cytosol. Retinol Dehydrogenase (EC 1.1.1.1, 1.1.1.105), encoded by btk:BT9727_0165 or bxe:Bxe_C1266 or mdx:BTO20_12475 or lca:LSEI_2787.
- NADP + Retinol <-> NADPH + H+ + Retinal in the cytosol. Retinol: Nadp+ Oxidoreductase (EC 1.1.1.-, 1.1.1.300), encoded by ome:OLMES_2705 or spir:CWM47_34520.
- 9-cis-Retinol + NADP <-> 9-cis-Retinal + NADPH + H+ in the cytosol. rxn11894 (EC 1.1.1.-), encoded by ome:OLMES_2705 or spir:CWM47_34520.

Genes: btk:BT9727_0165, bxe:Bxe_C1266, mdx:BTO20_12475, lca:LSEI_2787, ome:OLMES_2705, spir:CWM47_34520

Subsystem: Retinol metabolism